L-methionine biosynthesis via salvage pathway in Kyrpidia tusciae DSM 2912

Class: Amino-acid biosynthesis. Proteins placed by automatic annotation (unreviewed entries).

Sub-pathway: L-methionine from S-methyl-5-thio-alpha-D-ribose 1-phosphate
Step 1 of 6: S-methyl-5-thioribose-1-phosphate isomerase (EC 5.3.1.23). Genes: mtnA (Btus_1687, D5WPY1)
  5-(methylsulfanyl)-alpha-D-ribose 1-phosphate = 5-(methylsulfanyl)-D-ribulose 1-phosphate [RHEA:19989]
